Alginate biosynthesis in Bordetella ansorpii

Class: Glycan biosynthesis. Proteins placed by automatic annotation (unreviewed entries).

Other members. Genes: wssI (SAMEA3906486_01134, A0A157S8K3), wssG (SAMEA3906486_01137, A0A157S8N8)
